Acetoin degradation in Streptomyces paludis

Class: Ketone degradation. Proteins placed by automatic annotation (unreviewed entries).

Other members. Genes: DVK44_13020 (A0A345I0T3)
